Nitrate reduction (assimilation) in Thalassiosira pseudonana

Class: Nitrogen metabolism. Proteins placed by automatic annotation (unreviewed entries).

Other members. Genes: NIR_1 (THAPSDRAFT_26941, B8BTJ8)
